Protein translocation > mitochondrion > inner mitochondrion membrane TIM22 insertion system > component Tim22
Physcomitrium patens, MapMan bin assignment (PLAZA 5.0)

Identifier: 23.2.4.1
Parent bin: Protein translocation > mitochondrion > inner mitochondrion membrane TIM22 insertion system

Genes assigned to this bin (1):
- LOC112289995 (mitochondrial import inner membrane translocase subunit TIM22-4)
